Glycerophospholipid metabolism in Collinsella aerofaciens ERR2230127
Subsystem of AGORA2 Collinsella aerofaciens ERR2230127, a genome-scale metabolic model of Collinsella aerofaciens ERR2230127, version 2.01. It holds 98 reactions and 15 genes.

1. 14-methyl-hexa-decanoyl-ACP[acyl-carrier-protein] transferase (AIHPDCOATA), EC 2.3.1.180
   14-methyl-hexa-decanoyl-ACP + CoA <-> acyl carrier protein + fa12coa,Anteiso-C17:0 CoA Anteisoheptadecanoyl-CoA  (cytosol)
   Genes: ERR2230127.contigs.RAST.CDS.1427

2. 2-methylbutanoyl-CoA[acyl-carrier-protein] transferase (2MBCOATA), EC 2.3.1.180
   2-methylbutanoyl-CoA(4-) + acyl carrier protein <-> 2-methylbutanoyl-ACP,2-methylbutyryl-ACP + CoA  (cytosol)
   Genes: ERR2230127.contigs.RAST.CDS.1427

3. 12-methyl-tetra-decanoyl-ACP[acyl-carrier-protein] transferase (AIPDCOATA), EC 2.3.1.180
   12-methyl-tetra-decanoyl-ACP + CoA <-> acyl carrier protein + fa4coa,Anteiso-C15:0 CoA Anteisopentadecanoyl-CoA  (cytosol)
   Genes: ERR2230127.contigs.RAST.CDS.1427

4. 2-methylpropionyl-CoA[acyl-carrier-protein] transferase (IBCOATA), EC 2.3.1.180
   acyl carrier protein + isobutyryl-CoA(4-) <-> 2-methylpropionyl-ACP,isobutyryl-ACP + CoA  (cytosol)
   Genes: ERR2230127.contigs.RAST.CDS.1427

5. 14-methyl-pentadecanoyl-ACP[acyl-carrier-protein] transferase (IHDCOATA), EC 2.3.1.180
   14-methyl-pentadecanoyl-ACP + CoA <-> acyl carrier protein + fa6coa,Iso-C16:0 CoA Isohexadecanoyl-CoA  (cytosol)
   Genes: ERR2230127.contigs.RAST.CDS.1427

6. 15-methyl-hexa-decanoyl-ACP[acyl-carrier-protein] transferase (IHPDCOATA), EC 2.3.1.180
   15-methyl-hexa-decanoyl-ACP + CoA <-> acyl carrier protein + fa11coa, Iso-C17:0 CoA Isoheptadecanoyl-CoA  (cytosol)
   Genes: ERR2230127.contigs.RAST.CDS.1427

7. 13-methyl-tetra-decanoyl-ACP[acyl-carrier-protein] transferase (IPDCOATA), EC 2.3.1.180
   13-methyl-tetra-decanoyl-ACP + CoA <-> acyl carrier protein + fa3coa,Iso-C15:0 CoA Isopentadecanoyl-CoA  (cytosol)
   Genes: ERR2230127.contigs.RAST.CDS.1427

8. 12-methyl-tridecanoyl-ACP[acyl-carrier-protein] transferase (ITDCOATA), EC 2.3.1.180
   12-methyl-tridecanoyl-ACP + CoA <-> acyl carrier protein + fa1coa,Iso-C14:0 CoA Isotetradecanoyl-CoA  (cytosol)
   Genes: ERR2230127.contigs.RAST.CDS.1427

9. 3-methylbutanoyl-CoA[acyl-carrier-protein] transferase (IVCOATA), EC 2.3.1.180
   acyl carrier protein + Isovaleryl-CoA <-> 3-methylbutanoyl-ACP,isovaleryl-ACP + CoA  (cytosol)
   Genes: ERR2230127.contigs.RAST.CDS.1427

10. hexadecanoyl-ACP[acyl-carrier-protein] transferase (PMTCOATA), EC 2.3.1.180
   CoA + Palmitoyl-ACP (n-C16:0ACP) <-> acyl carrier protein + Palmitoyl-CoA (n-C16:0CoA)  (cytosol)
   Genes: ERR2230127.contigs.RAST.CDS.1427

11. stearyl-ACP[acyl-carrier-protein] transferase (STCOATA), EC 2.3.1.180
   CoA + Octadecanoyl-ACP (n-C18:0ACP) <-> acyl carrier protein + Stearoyl-CoA (n-C18:0CoA)  (cytosol)
   Genes: ERR2230127.contigs.RAST.CDS.1427

12. tetradecanoyl-ACP[acyl-carrier-protein] transferase (TDCOATA), EC 2.3.1.180
   CoA + Myristoyl-ACP (n-C14:0ACP) <-> acyl carrier protein + Tetradecanoyl-CoA (n-C14:0CoA)  (cytosol)
   Genes: ERR2230127.contigs.RAST.CDS.1427

13. myristoyl-1-acylglycerol-3-phosphate O-acyltransferase (ACOAAGPAT140), EC 2.3.1.51
   1-tetradecanoyl-sn-glycerol 3-phosphate + Tetradecanoyl-CoA (n-C14:0CoA) -> CoA + 1,2-ditetradecanoyl-sn-glycerol 3-phosphate  (cytosol)
   Genes: ERR2230127.contigs.RAST.CDS.2006

14. CDP-diacylglycerol synthetase (n-C14:0) (DASYN140), EC 2.7.7.41
   CTP + H+ + 1,2-ditetradecanoyl-sn-glycerol 3-phosphate -> CDP-1,2-ditetradecanoylglycerol + Diphosphate  (cytosol)
   Genes: ERR2230127.contigs.RAST.CDS.1923

15. Phosphatidylglycerol synthase (n-C14:0) (PGSA140), EC 2.7.8.5
   CDP-1,2-ditetradecanoylglycerol + Glycerol 3-phosphate -> CMP + H+ + Phosphatidylglycerophosphate (ditetradecanoyl, n-C14:0)  (cytosol)
   Genes: ERR2230127.contigs.RAST.CDS.1965 or ERR2230127.contigs.RAST.CDS.1988

16. stearoyl-1-acylglycerol-3-phosphate O-acyltransferase (ACOAAGPAT180), EC 2.3.1.51
   1-octadecanoyl-sn-glycerol 3-phosphate + Stearoyl-CoA (n-C18:0CoA) -> CoA + 1,2-dioctadecanoyl-sn-glycerol 3-phosphate  (cytosol)
   Genes: ERR2230127.contigs.RAST.CDS.2006

17. CDP-diacylglycerol synthetase (n-C18:0) (DASYN180), EC 2.7.7.41
   CTP + H+ + 1,2-dioctadecanoyl-sn-glycerol 3-phosphate -> CDP-1,2-dioctadecanoylglycerol + Diphosphate  (cytosol)
   Genes: ERR2230127.contigs.RAST.CDS.1923

18. Phosphatidylglycerol synthase (n-C18:0) (PGSA180), EC 2.7.8.5
   CDP-1,2-dioctadecanoylglycerol + Glycerol 3-phosphate -> CMP + H+ + Phosphatidylglycerophosphate (dioctadecanoyl, n-C18:0)  (cytosol)
   Genes: ERR2230127.contigs.RAST.CDS.1988 or ERR2230127.contigs.RAST.CDS.1965

19. phosphatidylglycerol phosphate phosphatase (n-C18:0) (PGPP180), EC 3.1.3.27
   H2O + Phosphatidylglycerophosphate (dioctadecanoyl, n-C18:0) -> Phosphatidylglycerol (dioctadecanoyl, n-C18:0) + phosphate  (cytosol)

20. stearoyl-cardiolipin synthase (CLPNS180), EC 2.7.8.-
   2 Phosphatidylglycerol (dioctadecanoyl, n-C18:0) <-> cardiolipin (tetraoctadecanoyl, n-C18:0) + Glycerol  (cytosol)

21. anteisoheptadecanoyl-cardiolipin synthase (CLPNSAI17), EC 2.7.8.-
   2 Phosphatidylglycerol (14-methyl-hexadecanoyl, anteiso-C17) <-> cardiolipin (14-methyl-hexadecanoyl, anteiso-C17) + Glycerol  (cytosol)

22. isoheptadecanoyl-cardiolipin synthase (CLPNSI17), EC 2.7.8.-
   2 Phosphatidylglycerol (15-methyl-hexadecanoyl, iso-C17) <-> cardiolipin (15-methyl-hexadecanoyl, iso-C17) + Glycerol  (cytosol)

23. Glycerol dehydrogenase (GLYCDx), EC 1.1.1.6
   Glycerol + NAD+ -> glycerone + H+ + NADH  (cytosol)
   Genes: ERR2230127.contigs.RAST.CDS.877 or ERR2230127.contigs.RAST.CDS.584 or ERR2230127.contigs.RAST.CDS.878

24. Glycerol Kinase (GLYK), EC 2.7.1.30
   ATP + Glycerol -> ADP + Glycerol 3-phosphate + H+  (cytosol)
   Genes: ERR2230127.contigs.RAST.CDS.1569

25. glycerol-3-phosphate acyltransferase (C12:0) (G3PAT120), EC 2.3.1.15
   Dodecanoyl-ACP (n-C12:0ACP) + Glycerol 3-phosphate -> 1-acyl-sn-glycerol 3-phosphate(2-) + acyl carrier protein  (cytosol)
   Genes: ERR2230127.contigs.RAST.CDS.71 and ERR2230127.contigs.RAST.CDS.2002

26. 1-tetradecanoyl-sn-glycerol 3-phosphate O-acyltransferase (n-C12:0) (AGPAT120), EC 2.3.1.51
   1-acyl-sn-glycerol 3-phosphate(2-) + Dodecanoyl-ACP (n-C12:0ACP) -> acyl carrier protein + 1,2-didodecanoyl-sn-glycerol 3-phosphate  (cytosol)
   Genes: ERR2230127.contigs.RAST.CDS.2006

27. CDP-diacylglycerol synthetase (n-C12:0) (DASYN120), EC 2.7.7.41
   CTP + H+ + 1,2-didodecanoyl-sn-glycerol 3-phosphate -> CDP-1,2-didodecanoylglycerol + Diphosphate  (cytosol)
   Genes: ERR2230127.contigs.RAST.CDS.1923

28. Phosphatidylglycerol synthase (n-C12:0) (PGSA120), EC 2.7.8.5
   CDP-1,2-didodecanoylglycerol + Glycerol 3-phosphate -> CMP + H+ + Phosphatidylglycerophosphate (didodecanoyl, n-C12:0)  (cytosol)
   Genes: ERR2230127.contigs.RAST.CDS.1988 or ERR2230127.contigs.RAST.CDS.1965

29. glycerol-3-phosphate acyltransferase (C14:0) (G3PAT140), EC 2.3.1.15
   Glycerol 3-phosphate + Myristoyl-ACP (n-C14:0ACP) -> 1-tetradecanoyl-sn-glycerol 3-phosphate + acyl carrier protein  (cytosol)
   Genes: ERR2230127.contigs.RAST.CDS.71 and ERR2230127.contigs.RAST.CDS.2002

30. 1-tetradecanoyl-sn-glycerol 3-phosphate O-acyltransferase (n-C14:0) (AGPAT140), EC 2.3.1.51
   1-tetradecanoyl-sn-glycerol 3-phosphate + Myristoyl-ACP (n-C14:0ACP) -> acyl carrier protein + 1,2-ditetradecanoyl-sn-glycerol 3-phosphate  (cytosol)
   Genes: ERR2230127.contigs.RAST.CDS.2006

31. glycerol-3-phosphate acyltransferase (C14:1) (G3PAT141), EC 2.3.1.15
   Glycerol 3-phosphate + cis-tetradec-7-enoyl-[acyl-carrier protein] (n-C14:1) -> 1-tetradec-7-enoyl-sn-glycerol 3-phosphate + acyl carrier protein  (cytosol)
   Genes: ERR2230127.contigs.RAST.CDS.71 and ERR2230127.contigs.RAST.CDS.2002

32. 1-tetradec-7-enoyl-sn-glycerol 3-phosphate O-acyltransferase (n-C14:1) (AGPAT141), EC 2.3.1.51
   1-tetradec-7-enoyl-sn-glycerol 3-phosphate + cis-tetradec-7-enoyl-[acyl-carrier protein] (n-C14:1) -> acyl carrier protein + 1,2-ditetradec-7-enoyl-sn-glycerol 3-phosphate  (cytosol)
   Genes: ERR2230127.contigs.RAST.CDS.2006

33. CDP-diacylglycerol synthetase (n-C14:1) (DASYN141), EC 2.7.7.41
   CTP + H+ + 1,2-ditetradec-7-enoyl-sn-glycerol 3-phosphate -> CDP-1,2-ditetradec-7-enoylglycerol + Diphosphate  (cytosol)
   Genes: ERR2230127.contigs.RAST.CDS.1923

34. Phosphatidylglycerol synthase (n-C14:1) (PGSA141), EC 2.7.8.5
   CDP-1,2-ditetradec-7-enoylglycerol + Glycerol 3-phosphate -> CMP + H+ + Phosphatidylglycerophosphate (ditetradec-7-enoyl, n-C14:1)  (cytosol)
   Genes: ERR2230127.contigs.RAST.CDS.1965 or ERR2230127.contigs.RAST.CDS.1988

35. glycerol-3-phosphate acyltransferase (C16:0) (G3PAT160), EC 2.3.1.15
   Glycerol 3-phosphate + Palmitoyl-ACP (n-C16:0ACP) -> 1-hexadecanoyl-sn-glycerol 3-phosphate + acyl carrier protein  (cytosol)
   Genes: ERR2230127.contigs.RAST.CDS.71 and ERR2230127.contigs.RAST.CDS.2002

36. palmitoyl-1-acylglycerol-3-phosphate O-acyltransferase (ACOAAGPAT160), EC 2.3.1.51
   1-hexadecanoyl-sn-glycerol 3-phosphate + Palmitoyl-CoA (n-C16:0CoA) -> CoA + 1,2-dihexadecanoyl-sn-glycerol 3-phosphate  (cytosol)
   Genes: ERR2230127.contigs.RAST.CDS.2006

37. CDP-diacylglycerol synthetase (n-C16:0) (DASYN160), EC 2.7.7.41
   CTP + H+ + 1,2-dihexadecanoyl-sn-glycerol 3-phosphate -> CDP-1,2-dihexadecanoylglycerol + Diphosphate  (cytosol)
   Genes: ERR2230127.contigs.RAST.CDS.1923

38. Phosphatidylglycerol synthase (n-C16:0) (PGSA160), EC 2.7.8.5
   CDP-1,2-dihexadecanoylglycerol + Glycerol 3-phosphate -> CMP + H+ + Phosphatidylglycerophosphate (dihexadecanoyl, n-C16:0)  (cytosol)
   Genes: ERR2230127.contigs.RAST.CDS.1965 or ERR2230127.contigs.RAST.CDS.1988

39. 1-hexadecanoyl-sn-glycerol 3-phosphate O-acyltransferase (n-C16:0) (AGPAT160), EC 2.3.1.51
   1-hexadecanoyl-sn-glycerol 3-phosphate + Palmitoyl-ACP (n-C16:0ACP) -> acyl carrier protein + 1,2-dihexadecanoyl-sn-glycerol 3-phosphate  (cytosol)
   Genes: ERR2230127.contigs.RAST.CDS.2006

40. glycerol-3-phosphate acyltransferase (C16:1) (G3PAT161), EC 2.3.1.15
   Glycerol 3-phosphate + cis-hexadec-9-enoyl-[acyl-carrier protein] (n-C16:1) -> 1-hexadec-9-enoyl-sn-glycerol 3-phosphate + acyl carrier protein  (cytosol)
   Genes: ERR2230127.contigs.RAST.CDS.71 and ERR2230127.contigs.RAST.CDS.2002

41. 1-hexadec-7-enoyl-sn-glycerol 3-phosphate O-acyltransferase (n-C16:1) (AGPAT161), EC 2.3.1.51
   1-hexadec-9-enoyl-sn-glycerol 3-phosphate + cis-hexadec-9-enoyl-[acyl-carrier protein] (n-C16:1) -> acyl carrier protein + 1,2-dihexadec-9-enoyl-sn-glycerol 3-phosphate  (cytosol)
   Genes: ERR2230127.contigs.RAST.CDS.2006

42. CDP-diacylglycerol synthetase (n-C16:1) (DASYN161), EC 2.7.7.41
   CTP + H+ + 1,2-dihexadec-9-enoyl-sn-glycerol 3-phosphate -> CDP-1,2-dihexadec-9-enoylglycerol + Diphosphate  (cytosol)
   Genes: ERR2230127.contigs.RAST.CDS.1923

43. Phosphatidylglycerol synthase (n-C16:1) (PGSA161), EC 2.7.8.5
   CDP-1,2-dihexadec-9-enoylglycerol + Glycerol 3-phosphate -> CMP + H+ + Phosphatidylglycerophosphate (dihexadec-9-enoyl, n-C16:1)  (cytosol)
   Genes: ERR2230127.contigs.RAST.CDS.1988 or ERR2230127.contigs.RAST.CDS.1965

44. glycerol-3-phosphate acyltransferase (C18:0) (G3PAT180), EC 2.3.1.15
   Glycerol 3-phosphate + Octadecanoyl-ACP (n-C18:0ACP) -> 1-octadecanoyl-sn-glycerol 3-phosphate + acyl carrier protein  (cytosol)
   Genes: ERR2230127.contigs.RAST.CDS.71 and ERR2230127.contigs.RAST.CDS.2002

45. 1-octadecanoyl-sn-glycerol 3-phosphate O-acyltransferase (n-C18:0) (AGPAT180), EC 2.3.1.51
   1-octadecanoyl-sn-glycerol 3-phosphate + Octadecanoyl-ACP (n-C18:0ACP) -> acyl carrier protein + 1,2-dioctadecanoyl-sn-glycerol 3-phosphate  (cytosol)
   Genes: ERR2230127.contigs.RAST.CDS.2006

46. glycerol-3-phosphate acyltransferase (C18:1) (G3PAT181), EC 2.3.1.15
   Glycerol 3-phosphate + cis-octadec-11-enoyl-[acyl-carrier protein] (n-C18:1) -> 1-octadec-11-enoyl-sn-glycerol 3-phosphate + acyl carrier protein  (cytosol)
   Genes: ERR2230127.contigs.RAST.CDS.71 and ERR2230127.contigs.RAST.CDS.2002

47. 1-octadec-7-enoyl-sn-glycerol 3-phosphate O-acyltransferase (n-C18:1) (AGPAT181), EC 2.3.1.51
   1-octadec-11-enoyl-sn-glycerol 3-phosphate + cis-octadec-11-enoyl-[acyl-carrier protein] (n-C18:1) -> acyl carrier protein + 1,2-dioctadec-11-enoyl-sn-glycerol 3-phosphate  (cytosol)
   Genes: ERR2230127.contigs.RAST.CDS.2006

48. CDP-diacylglycerol synthetase (n-C18:1) (DASYN181), EC 2.7.7.41
   CTP + H+ + 1,2-dioctadec-11-enoyl-sn-glycerol 3-phosphate -> CDP-1,2-dioctadec-11-enoylglycerol + Diphosphate  (cytosol)
   Genes: ERR2230127.contigs.RAST.CDS.1923

49. Phosphatidylglycerol synthase (n-C18:1) (PGSA181), EC 2.7.8.5
   CDP-1,2-dioctadec-11-enoylglycerol + Glycerol 3-phosphate -> CMP + H+ + Phosphatidylglycerophosphate (dioctadec-11-enoyl, n-C18:1)  (cytosol)
   Genes: ERR2230127.contigs.RAST.CDS.1965 or ERR2230127.contigs.RAST.CDS.1988

50. anteisopentadecanoyl-glycerol-3-phosphate O-acyltransferase (G3PATAI15), EC 2.3.1.15
   fa4coa,Anteiso-C15:0 CoA Anteisopentadecanoyl-CoA + Glycerol 3-phosphate + H+ -> 1-anteisopentadecanoyl-sn-glycerol 3-phosphate (12-methyl-tetradecanoyl, anteiso-C15) + CoA  (cytosol)
   Genes: ERR2230127.contigs.RAST.CDS.2002 and ERR2230127.contigs.RAST.CDS.71

51. anteisopentadecanoyl-1-acylglycerol-3-phosphate O-acyltransferase (ACOAAGPATAI15), EC 2.3.1.51
   1-anteisopentadecanoyl-sn-glycerol 3-phosphate (12-methyl-tetradecanoyl, anteiso-C15) + fa4coa,Anteiso-C15:0 CoA Anteisopentadecanoyl-CoA -> CoA + H+ + 1,2-dianteisopentadecanoyl-sn-glycerol 3-phosphate (12-methyl-tetradecanoyl, anteiso-C15)  (cytosol)
   Genes: ERR2230127.contigs.RAST.CDS.2006

52. anteisopentadecanoyl-phosphatidate cytidylyltransferase (DASYNAI15), EC 2.7.7.41
   CTP + H+ + 1,2-dianteisopentadecanoyl-sn-glycerol 3-phosphate (12-methyl-tetradecanoyl, anteiso-C15) -> CDP-1,2-dianteisopentadecanoylglycerol (12-methyl-tetradecanoyl, anteiso-C15) + Diphosphate  (cytosol)
   Genes: ERR2230127.contigs.RAST.CDS.1923

53. anteisopentadecanoyl-CDPdiacylglycerolsn-glycerol-3-phosphate 3-phosphatidyltransferase (PGSAAI15), EC 2.7.8.5
   CDP-1,2-dianteisopentadecanoylglycerol (12-methyl-tetradecanoyl, anteiso-C15) + Glycerol 3-phosphate -> CMP + H+ + Phosphatidylglycerophosphate (12-methyl-tetradecanoyl, anteiso-C15)  (cytosol)
   Genes: ERR2230127.contigs.RAST.CDS.1988 or ERR2230127.contigs.RAST.CDS.1965

54. anteisoheptadecanoyl-glycerol-3-phosphate O-acyltransferase (G3PATAI17), EC 2.3.1.15
   fa12coa,Anteiso-C17:0 CoA Anteisoheptadecanoyl-CoA + Glycerol 3-phosphate -> 1-anteisoheptadecanoyl-sn-glycerol 3-phosphate (14-methyl-hexadecanoyl, anteiso-C17) + CoA  (cytosol)
   Genes: ERR2230127.contigs.RAST.CDS.71 and ERR2230127.contigs.RAST.CDS.2002

55. anteisoheptadecanoyl-1-acylglycerol-3-phosphate O-acyltransferase (ACOAAGPATAI17), EC 2.3.1.51
   1-anteisoheptadecanoyl-sn-glycerol 3-phosphate (14-methyl-hexadecanoyl, anteiso-C17) + fa12coa,Anteiso-C17:0 CoA Anteisoheptadecanoyl-CoA -> CoA + 1,2-dianteisoheptadecanoyl-sn-glycerol 3-phosphate (14-methyl-hexadecanoyl, anteiso-C17)  (cytosol)
   Genes: ERR2230127.contigs.RAST.CDS.2006

56. anteisoheptadecanoyl-phosphatidate cytidylyltransferase (DASYNAI17), EC 2.7.7.41
   CTP + H+ + 1,2-dianteisoheptadecanoyl-sn-glycerol 3-phosphate (14-methyl-hexadecanoyl, anteiso-C17) -> CDP-1,2-dianteisoheptadecanoylglycerol (14-methyl-hexadecanoyl, anteiso-C17) + Diphosphate  (cytosol)
   Genes: ERR2230127.contigs.RAST.CDS.1923

57. anteisoheptadecanoyl-CDPdiacylglycerolsn-glycerol-3-phosphate 3-phosphatidyltransferase (PGSAAI17), EC 2.7.8.5
   CDP-1,2-dianteisoheptadecanoylglycerol (14-methyl-hexadecanoyl, anteiso-C17) + Glycerol 3-phosphate -> CMP + H+ + Phosphatidylglycerophosphate (14-methyl-hexadecanoyl, anteiso-C17)  (cytosol)
   Genes: ERR2230127.contigs.RAST.CDS.1988 or ERR2230127.contigs.RAST.CDS.1965

58. anteisoheptadecanoyl-Phosphatidylglycerophosphate phosphohydrolase (PGPPAI17), EC 3.1.3.27
   H2O + Phosphatidylglycerophosphate (14-methyl-hexadecanoyl, anteiso-C17) -> Phosphatidylglycerol (14-methyl-hexadecanoyl, anteiso-C17) + phosphate  (cytosol)

59. anteisoheptadecanoyl-CDPdiacylglycerol-serine O-phosphatidyltransferase (PSSAAI17), EC 2.7.8.8
   CDP-1,2-dianteisoheptadecanoylglycerol (14-methyl-hexadecanoyl, anteiso-C17) + L-serine -> CMP + H+ + Phosphatidylserine (14-methyl-hexadecanoyl, anteiso-C17)  (cytosol)

60. anteisoheptadecanoyl-phosphatidylserine decarboxylase (PSDAI17), EC 4.1.1.65
   H+ + Phosphatidylserine (14-methyl-hexadecanoyl, anteiso-C17) -> CO2 + Phosphatidylethanolamine (14-methyl-hexadecanoyl, anteiso-C17)  (cytosol)

61. isotetradecanoyl-glycerol-3-phosphate O-acyltransferase (G3PATI14), EC 2.3.1.15
   Glycerol 3-phosphate + H+ + fa1coa,Iso-C14:0 CoA Isotetradecanoyl-CoA -> 1-isotetradecanoyl-sn-glycerol 3-phosphate (12-methyl-tridecanoyl, iso-C14) + CoA  (cytosol)
   Genes: ERR2230127.contigs.RAST.CDS.2002 and ERR2230127.contigs.RAST.CDS.71

62. isotetradecanoyl-1-acylglycerol-3-phosphate O-acyltransferase (ACOAAGPATI14), EC 2.3.1.51
   1-isotetradecanoyl-sn-glycerol 3-phosphate (12-methyl-tridecanoyl, iso-C14) + fa1coa,Iso-C14:0 CoA Isotetradecanoyl-CoA -> CoA + H+ + 1,2-diisotetradecanoyl-sn-glycerol 3-phosphate (12-methyl-tridecanoyl, iso-C14)  (cytosol)
   Genes: ERR2230127.contigs.RAST.CDS.2006

63. isotetradecanoyl-phosphatidate cytidylyltransferase (DASYNI14), EC 2.7.7.41
   CTP + H+ + 1,2-diisotetradecanoyl-sn-glycerol 3-phosphate (12-methyl-tridecanoyl, iso-C14) -> CDP-1,2-diisotetradecanoylglycerol (12-methyl-tridecanoyl, iso-C14) + Diphosphate  (cytosol)
   Genes: ERR2230127.contigs.RAST.CDS.1923

64. isotetradecanoyl-CDPdiacylglycerolsn-glycerol-3-phosphate 3-phosphatidyltransferase (PGSAI14), EC 2.7.8.5
   CDP-1,2-diisotetradecanoylglycerol (12-methyl-tridecanoyl, iso-C14) + Glycerol 3-phosphate -> CMP + H+ + Phosphatidylglycerophosphate (12-methyltridecanoyl, iso-C14)  (cytosol)
   Genes: ERR2230127.contigs.RAST.CDS.1988 or ERR2230127.contigs.RAST.CDS.1965

65. isopentadecanoyl-glycerol-3-phosphate O-acyltransferase (G3PATI15), EC 2.3.1.15
   Glycerol 3-phosphate + H+ + fa3coa,Iso-C15:0 CoA Isopentadecanoyl-CoA -> 1-isopentadecanoyl-sn-glycerol 3-phosphate (13-methyl-tetradecanoyl, iso-C15) + CoA  (cytosol)
   Genes: ERR2230127.contigs.RAST.CDS.2002 and ERR2230127.contigs.RAST.CDS.71

66. isopentadecanoyl-1-acylglycerol-3-phosphate O-acyltransferase (ACOAAGPATI15), EC 2.3.1.51
   1-isopentadecanoyl-sn-glycerol 3-phosphate (13-methyl-tetradecanoyl, iso-C15) + fa3coa,Iso-C15:0 CoA Isopentadecanoyl-CoA -> CoA + H+ + 1,2-diisopentadecanoyl-sn-glycerol 3-phosphate (13-methyl-tetradecanoyl, iso-C15)  (cytosol)
   Genes: ERR2230127.contigs.RAST.CDS.2006

67. isopentadecanoyl-phosphatidate cytidylyltransferase (DASYNI15), EC 2.7.7.41
   CTP + H+ + 1,2-diisopentadecanoyl-sn-glycerol 3-phosphate (13-methyl-tetradecanoyl, iso-C15) -> CDP-1,2-diisopentadecanoylglycerol (13-methyl-tetradecanoyl, iso-C15) + Diphosphate  (cytosol)
   Genes: ERR2230127.contigs.RAST.CDS.1923

68. isopentadecanoyl-CDPdiacylglycerolsn-glycerol-3-phosphate 3-phosphatidyltransferase (PGSAI15), EC 2.7.8.5
   CDP-1,2-diisopentadecanoylglycerol (13-methyl-tetradecanoyl, iso-C15) + Glycerol 3-phosphate -> CMP + H+ + Phosphatidylglycerophosphate (13-methyltetradecanoyl, iso-C15)  (cytosol)
   Genes: ERR2230127.contigs.RAST.CDS.1988 or ERR2230127.contigs.RAST.CDS.1965

69. isohexadecanoyl-glycerol-3-phosphate O-acyltransferase (G3PATI16), EC 2.3.1.15
   Glycerol 3-phosphate + H+ + fa6coa,Iso-C16:0 CoA Isohexadecanoyl-CoA -> 1-isohexadecanoyl-sn-glycerol 3-phosphate (14-methyl-pentadecanoyl, iso-C16) + CoA  (cytosol)
   Genes: ERR2230127.contigs.RAST.CDS.71 and ERR2230127.contigs.RAST.CDS.2002

70. isohexadecanoyl-1-acylglycerol-3-phosphate O-acyltransferase (ACOAAGPATI16), EC 2.3.1.51
   1-isohexadecanoyl-sn-glycerol 3-phosphate (14-methyl-pentadecanoyl, iso-C16) + fa6coa,Iso-C16:0 CoA Isohexadecanoyl-CoA -> CoA + H+ + 1,2-diisohexadecanoyl-sn-glycerol 3-phosphate (14-methyl-pentadecanoyl, iso-C16)  (cytosol)
   Genes: ERR2230127.contigs.RAST.CDS.2006

71. isohexadecanoyl-phosphatidate cytidylyltransferase (DASYNI16), EC 2.7.7.41
   CTP + H+ + 1,2-diisohexadecanoyl-sn-glycerol 3-phosphate (14-methyl-pentadecanoyl, iso-C16) -> CDP-1,2-diisohexadecanoylglycerol (14-methyl-pentadecanoyl, iso-C16) + Diphosphate  (cytosol)
   Genes: ERR2230127.contigs.RAST.CDS.1923

72. isohexadecanoyl-CDPdiacylglycerolsn-glycerol-3-phosphate 3-phosphatidyltransferase (PGSAI16), EC 2.7.8.5
   CDP-1,2-diisohexadecanoylglycerol (14-methyl-pentadecanoyl, iso-C16) + Glycerol 3-phosphate -> CMP + H+ + Phosphatidylglycerophosphate (14-methylpentadecanoyl, iso-C16)  (cytosol)
   Genes: ERR2230127.contigs.RAST.CDS.1988 or ERR2230127.contigs.RAST.CDS.1965

73. isoheptadecanoyl-glycerol-3-phosphate O-acyltransferase (G3PATI17), EC 2.3.1.15
   Glycerol 3-phosphate + fa11coa, Iso-C17:0 CoA Isoheptadecanoyl-CoA -> 1-isoheptadecanoyl-sn-glycerol 3-phosphate (15-methyl-hexadecanoyl, iso-C17) + CoA  (cytosol)
   Genes: ERR2230127.contigs.RAST.CDS.2002 and ERR2230127.contigs.RAST.CDS.71

74. isoheptadecanoyl-1-acylglycerol-3-phosphate O-acyltransferase (ACOAAGPATI17), EC 2.3.1.51
   1-isoheptadecanoyl-sn-glycerol 3-phosphate (15-methyl-hexadecanoyl, iso-C17) + fa11coa, Iso-C17:0 CoA Isoheptadecanoyl-CoA -> CoA + 1,2-diisoheptadecanoyl-sn-glycerol 3-phosphate (15-methyl-hexadecanoyl, iso-C17)  (cytosol)
   Genes: ERR2230127.contigs.RAST.CDS.2006

75. isoheptadecanoyl-phosphatidate cytidylyltransferase (DASYNI17), EC 2.7.7.41
   CTP + H+ + 1,2-diisoheptadecanoyl-sn-glycerol 3-phosphate (15-methyl-hexadecanoyl, iso-C17) -> CDP-1,2-diisoheptadecanoylglycerol (15-methyl-hexadecanoyl, iso-C17) + Diphosphate  (cytosol)
   Genes: ERR2230127.contigs.RAST.CDS.1923

76. isoheptadecanoyl-CDPdiacylglycerolsn-glycerol-3-phosphate 3-phosphatidyltransferase (PGSAI17), EC 2.7.8.5
   CDP-1,2-diisoheptadecanoylglycerol (15-methyl-hexadecanoyl, iso-C17) + Glycerol 3-phosphate -> CMP + H+ + Phosphatidylglycerophosphate (15-methyl-hexadecanoyl, iso-C17)  (cytosol)
   Genes: ERR2230127.contigs.RAST.CDS.1965 or ERR2230127.contigs.RAST.CDS.1988

77. isoheptadecanoyl-Phosphatidylglycerophosphate phosphohydrolase (PGPPI17), EC 3.1.3.27
   H2O + Phosphatidylglycerophosphate (15-methyl-hexadecanoyl, iso-C17) -> Phosphatidylglycerol (15-methyl-hexadecanoyl, iso-C17) + phosphate  (cytosol)

78. isoheptadecanoyl-CDPdiacylglycerol-serine O-phosphatidyltransferase (PSSAI17), EC 2.7.8.8
   CDP-1,2-diisoheptadecanoylglycerol (15-methyl-hexadecanoyl, iso-C17) + L-serine -> CMP + H+ + Phosphatidylserine (15-methyl-hexadecanoyl, iso-C17)  (cytosol)

79. isoheptadecanoyl-phosphatidylserine decarboxylase (PSDI17), EC 4.1.1.65
   H+ + Phosphatidylserine (15-methyl-hexadecanoyl, iso-C17) -> CO2 + Phosphatidylethanolamine (15-methyl-hexadecanoyl, iso-C17)  (cytosol)

80. glycerol-3-phosphate cytidylyltransferase (G3PCT), EC 2.7.7.39
   CTP + Glycerol 3-phosphate + H+ -> CDPglycerol + Diphosphate  (cytosol)
   Genes: ERR2230127.contigs.RAST.CDS.1865

81. Glycerol-3-Phosphate Dehydrogenase (NAD) (G3PD1), EC 1.1.1.94
   Glycerol 3-phosphate + NAD+ <-> Dihydroxyacetone phosphate + H+ + NADH  (cytosol)
   Genes: ERR2230127.contigs.RAST.CDS.2001

82. glycerol-3-phosphate dehydrogenase (NADP) (G3PD2), EC 1.1.1.94
   Glycerol 3-phosphate + NADP+ -> Dihydroxyacetone phosphate + H+ + NADPH  (cytosol)
   Genes: ERR2230127.contigs.RAST.CDS.2001

83. Phosphatidylserine syntase (n-C18:0) (PSSA180), EC 2.7.8.8
   CDP-1,2-dioctadecanoylglycerol + L-serine -> CMP + H+ + phosphatidylserine (dioctadecanoyl, n-C18:0)  (cytosol)

84. Phosphatidylserine decarboxylase (n-C18:0) (PSD180), EC 4.1.1.65
   H+ + phosphatidylserine (dioctadecanoyl, n-C18:0) -> CO2 + phosphatidylethanolamine (dioctadecanoyl, n-C18:0)  (cytosol)

85. apolipoprotein N acyl transferase (APAT), EC 2.3.1.-
   Acetyl-CoA + H2O + 2,3,4,5-Tetrahydrodipicolinate <-> N Acetyl L 2 amino 6 oxopimelate + CoA  (cytosol)
   Genes: ERR2230127.contigs.RAST.CDS.357

86. diacylglycerol kinase (n-C12:0) (DAGK120), EC 2.7.1.107
   1,2-Diacyl-sn-glycerol (didodecanoyl, n-C12:0) + ATP -> ADP + H+ + 1,2-didodecanoyl-sn-glycerol 3-phosphate  (cytosol)
   Genes: ERR2230127.contigs.RAST.CDS.1954

87. diacylglycerol kinase (n-C14:0) (DAGK140), EC 2.7.1.107
   1,2-Diacyl-sn-glycerol (ditetradecanoyl, n-C14:0) + ATP -> ADP + H+ + 1,2-ditetradecanoyl-sn-glycerol 3-phosphate  (cytosol)
   Genes: ERR2230127.contigs.RAST.CDS.1954

88. diacylglycerol kinase (n-C14:1) (DAGK141), EC 2.7.1.107
   1,2-Diacyl-sn-glycerol (ditetradec-7-enoyl, n-C14:1) + ATP -> ADP + H+ + 1,2-ditetradec-7-enoyl-sn-glycerol 3-phosphate  (cytosol)
   Genes: ERR2230127.contigs.RAST.CDS.1954

89. diacylglycerol kinase (n-C16:0) (DAGK160), EC 2.7.1.107
   1,2-Diacyl-sn-glycerol (dihexadecanoyl, n-C16:0) + ATP -> ADP + H+ + 1,2-dihexadecanoyl-sn-glycerol 3-phosphate  (cytosol)
   Genes: ERR2230127.contigs.RAST.CDS.1954

90. diacylglycerol kinase (n-C16:1) (DAGK161), EC 2.7.1.107
   1,2-Diacyl-sn-glycerol (dihexadec-9-enoyl, n-C16:1) + ATP -> ADP + H+ + 1,2-dihexadec-9-enoyl-sn-glycerol 3-phosphate  (cytosol)
   Genes: ERR2230127.contigs.RAST.CDS.1954

91. diacylglycerol kinase (n-C18:0) (DAGK180), EC 2.7.1.107
   1,2-Diacyl-sn-glycerol (dioctadecanoyl, n-C18:0) + ATP -> ADP + H+ + 1,2-dioctadecanoyl-sn-glycerol 3-phosphate  (cytosol)
   Genes: ERR2230127.contigs.RAST.CDS.1954

92. diacylglycerol kinase (n-C18:1) (DAGK181), EC 2.7.1.107
   1,2-Diacyl-sn-glycerol (dioctadec-11-enoyl, n-C18:1) + ATP -> ADP + H+ + 1,2-dioctadec-11-enoyl-sn-glycerol 3-phosphate  (cytosol)
   Genes: ERR2230127.contigs.RAST.CDS.1954

93. anteisoheptadecanoyl-Diacylglycerol kinase (IAHDGK), EC 2.7.1.107
   1,2-Dianteisoheptadecanoyl-sn-glycerol + ATP -> ADP + H+ + 1,2-dianteisoheptadecanoyl-sn-glycerol 3-phosphate (14-methyl-hexadecanoyl, anteiso-C17)  (cytosol)
   Genes: ERR2230127.contigs.RAST.CDS.1954

94. anteisopentadecanoyl-Diacylglycerol kinase (IAPDGK), EC 2.7.1.107
   1,2-Dianteisopentadecanoyl-sn-glycerol + ATP -> ADP + H+ + 1,2-dianteisopentadecanoyl-sn-glycerol 3-phosphate (12-methyl-tetradecanoyl, anteiso-C15)  (cytosol)
   Genes: ERR2230127.contigs.RAST.CDS.1954

95. isoheptadecanoyl-Diacylglycerol kinase (IHDGK), EC 2.7.1.107
   1,2-Diisoheptadecanoyl-sn-glycerol + ATP -> ADP + H+ + 1,2-diisoheptadecanoyl-sn-glycerol 3-phosphate (15-methyl-hexadecanoyl, iso-C17)  (cytosol)
   Genes: ERR2230127.contigs.RAST.CDS.1954

96. isohexadecanoyl-Diacylglycerol kinase (IHXDGK), EC 2.7.1.107
   1,2-Diisohexadecanoyl-sn-glycerol + ATP -> ADP + H+ + 1,2-diisohexadecanoyl-sn-glycerol 3-phosphate (14-methyl-pentadecanoyl, iso-C16)  (cytosol)
   Genes: ERR2230127.contigs.RAST.CDS.1954

97. isopentadecanoyl-Diacylglycerol kinase (IPDGK), EC 2.7.1.107
   1,2-Diisopentadecanoyl-sn-glycerol + ATP -> ADP + H+ + 1,2-diisopentadecanoyl-sn-glycerol 3-phosphate (13-methyl-tetradecanoyl, iso-C15)  (cytosol)
   Genes: ERR2230127.contigs.RAST.CDS.1954

98. isotetradecanoyl-Diacylglycerol kinase (ITDGK), EC 2.7.1.107
   1,2-Diisotetradecanoyl-sn-glycerol + ATP -> ADP + H+ + 1,2-diisotetradecanoyl-sn-glycerol 3-phosphate (12-methyl-tridecanoyl, iso-C14)  (cytosol)
   Genes: ERR2230127.contigs.RAST.CDS.1954

Genes: ERR2230127.contigs.RAST.CDS.1427, ERR2230127.contigs.RAST.CDS.2006, ERR2230127.contigs.RAST.CDS.357, ERR2230127.contigs.RAST.CDS.1954, ERR2230127.contigs.RAST.CDS.1923, ERR2230127.contigs.RAST.CDS.71, ERR2230127.contigs.RAST.CDS.2002, ERR2230127.contigs.RAST.CDS.1865, ERR2230127.contigs.RAST.CDS.2001, ERR2230127.contigs.RAST.CDS.877, ERR2230127.contigs.RAST.CDS.584, ERR2230127.contigs.RAST.CDS.878, ERR2230127.contigs.RAST.CDS.1569, ERR2230127.contigs.RAST.CDS.1988, ERR2230127.contigs.RAST.CDS.1965